MapMan bin: Protein homeostasis > ubiquitin-proteasome system > N-degron pathways > Pro/N-degron pathway > GID ubiquitination complex
Species: Gossypium hirsutum
Database: MapMan bin assignment (PLAZA 5.0)
Identifier: 19.2.1.3.1
Parent bin: Protein homeostasis > ubiquitin-proteasome system > N-degron pathways > Pro/N-degron pathway
Child terms with annotated genes: Protein homeostasis > ubiquitin-proteasome system > N-degron pathways > Pro/N-degron pathway > GID ubiquitination complex > component RanBPM/GID1 (4); Protein homeostasis > ubiquitin-proteasome system > N-degron pathways > Pro/N-degron pathway > GID ubiquitination complex > ubiquitin ligase component GID2 (6); Protein homeostasis > ubiquitin-proteasome system > N-degron pathways > Pro/N-degron pathway > GID ubiquitination complex > ubiquitin-conjugating component GID3 (10); Protein homeostasis > ubiquitin-proteasome system > N-degron pathways > Pro/N-degron pathway > GID ubiquitination complex > N-recognin component GID4/GID10 (2); Protein homeostasis > ubiquitin-proteasome system > N-degron pathways > Pro/N-degron pathway > GID ubiquitination complex > component GID5 (2); Protein homeostasis > ubiquitin-proteasome system > N-degron pathways > Pro/N-degron pathway > GID ubiquitination complex > deubiquitinase component (GID6/UBP14) (2); Protein homeostasis > ubiquitin-proteasome system > N-degron pathways > Pro/N-degron pathway > GID ubiquitination complex > component GID7 (8); Protein homeostasis > ubiquitin-proteasome system > N-degron pathways > Pro/N-degron pathway > GID ubiquitination complex > component GID8 (8); Protein homeostasis > ubiquitin-proteasome system > N-degron pathways > Pro/N-degron pathway > GID ubiquitination complex > component GID9 (4)

Protein homeostasis > ubiquitin-proteasome system > N-degron pathways > Pro/N-degron pathway > GID ubiquitination complex > component RanBPM/GID1 (4):
- Gohir.A05G251300
- Gohir.A09G115500
- Gohir.D05G252500
- Gohir.D09G112300

Protein homeostasis > ubiquitin-proteasome system > N-degron pathways > Pro/N-degron pathway > GID ubiquitination complex > ubiquitin ligase component GID2 (6):
- Gohir.A02G146700
- Gohir.A10G088700
- Gohir.A12G031500
- Gohir.D03G033800
- Gohir.D10G099200
- Gohir.D12G040800

Protein homeostasis > ubiquitin-proteasome system > N-degron pathways > Pro/N-degron pathway > GID ubiquitination complex > ubiquitin-conjugating component GID3 (10):
Gohir.A03G018900, Gohir.A07G061900, Gohir.A09G170700, Gohir.A11G022700, Gohir.A12G230600, Gohir.D03G150000, Gohir.D07G066600, Gohir.D09G166400, Gohir.D11G022300, Gohir.D12G231700

Protein homeostasis > ubiquitin-proteasome system > N-degron pathways > Pro/N-degron pathway > GID ubiquitination complex > N-recognin component GID4/GID10 (2):
Gohir.A04G083900, Gohir.D04G122700

Protein homeostasis > ubiquitin-proteasome system > N-degron pathways > Pro/N-degron pathway > GID ubiquitination complex > component GID5 (2):
Gohir.D09G111100, Gohir.A09G114400

Protein homeostasis > ubiquitin-proteasome system > N-degron pathways > Pro/N-degron pathway > GID ubiquitination complex > deubiquitinase component (GID6/UBP14) (2):
Gohir.A08G020600, Gohir.D08G031200

Protein homeostasis > ubiquitin-proteasome system > N-degron pathways > Pro/N-degron pathway > GID ubiquitination complex > component GID7 (8):
Gohir.D08G210200 Gohir.D09G007400 Gohir.A12G086100 Gohir.A08G192200 Gohir.A12G011100 Gohir.D12G011500 Gohir.D12G084800 Gohir.A09G008000

Protein homeostasis > ubiquitin-proteasome system > N-degron pathways > Pro/N-degron pathway > GID ubiquitination complex > component GID8 (8):
Gohir.A09G071500, Gohir.D09G071300, Gohir.D10G023800, Gohir.D06G211400, Gohir.A06G209600, Gohir.A10G023000, Gohir.A05G163100, Gohir.D05G165900

Protein homeostasis > ubiquitin-proteasome system > N-degron pathways > Pro/N-degron pathway > GID ubiquitination complex > component GID9 (4):
Gohir.A05G343200, Gohir.A10G208700, Gohir.D04G081100, Gohir.D10G217000
